Organism: Cucumis sativus
Source: MapMan bin assignment (MapMan store resource 536)

Subgroup 1 (5):
csav3_6g003730, csav3_7g030510, csav3_3g038640, csav3_4g003590, csav3_3g031530

Subgroup 2 (1):
csav3_6g014020

MapMan bin: Protein modification > phosphorylation > TKL protein kinase superfamily > RLCK-VIII receptor-like protein kinase families
Identifier: 18.4.1.38
Parent bin: Protein modification > phosphorylation > TKL protein kinase superfamily
Child terms with annotated genes: Protein modification > phosphorylation > TKL protein kinase superfamily > RLCK-VIII receptor-like protein kinase families > receptor-like protein kinase (RLCK-VIII) (5); Protein modification > phosphorylation > TKL protein kinase superfamily > RLCK-VIII receptor-like protein kinase families > receptor-like protein kinase (RLCK-VIII-sis) (1)
